Tetrahydrofolate interconversion in Saprolegnia parasitica CBS 223.65

Class: One-carbon metabolism. Proteins placed by automatic annotation (unreviewed entries).

Member: glycine hydroxymethyltransferase (EC 2.1.2.1). Genes: SPRG_08666 (A0A067C662), SPRG_10297 (A0A067CD48)
  (6R)-5,10-methylene-5,6,7,8-tetrahydrofolate + glycine + H2O = (6S)-5,6,7,8-tetrahydrofolate + L-serine [RHEA:15481]
Other members. Genes: SPRG_17046 (A0A067BLC8), SPRG_12015 (A0A067BX79), SPRG_08153 (A0A067C7W8), SPRG_07746 (A0A067C8D2), SPRG_07889 (A0A067CC24), SPRG_02389 (A0A067CPV0), SPRG_19402 (A0A067D304)
